Viral life cycle - HIV-1 - Klebsiella pasteurii
KEGG pathway kpas03250
Organism: Klebsiella pasteurii (Prokaryotes > Bacteria > Enterobacteria > Klebsiella)
Projected from a reference pathway through KEGG orthologs, so not all of it need apply to this organism.
Class: Genetic Information Processing > Information processing in viruses

## Genes
  ppiA (LUW96_04535): peptidylprolyl isomerase A [K03767; EC 5.2.1.8]
